MapMan bin: Photosynthesis > photophosphorylation > photosystem I > PS-I complex > component PsaK
Species: Manihot esculenta
Database: MapMan bin assignment (MapMan store resource 540)
Identifier: 1.1.4.2.11
Parent bin: Photosynthesis > photophosphorylation > photosystem I > PS-I complex

Genes assigned to this bin (2):
- LOC110600103 (photosystem I reaction center subunit psaK, chloroplastic)
- LOC110616954 (photosystem I reaction center subunit psaK, chloroplastic)
